Organism: Beta vulgaris subsp. vulgaris
Source: MapMan bin assignment (MapMan store resource 534)

Genes assigned to this bin (1):
- bv3_051580_nsrj

MapMan bin: Cell division > cell cycle organisation > sister chromatid separation > cohesin dissociation > separase (ESP1)
Identifier: 13.2.5.4.3
Parent bin: Cell division > cell cycle organisation > sister chromatid separation > cohesin dissociation
